Organism: Caenorhabditis elegans

Reactions catalysed
11-cis-Retinaldehyde => Retinal

Enzyme or complex: Retinol dehydrogenase 12 (DeHydrogenases, Short chain, dhs-22, UniProt Q9XVS9)